MapMan bin: Chromatin organisation > nucleosome remodeling > other chromatin remodeling activities > Rad54-like group
Species: Oryza brachyantha
Database: MapMan bin assignment (PLAZA 5.0)
Identifier: 12.4.8.1
Parent bin: Chromatin organisation > nucleosome remodeling > other chromatin remodeling activities
Child terms with annotated genes: Chromatin organisation > nucleosome remodeling > other chromatin remodeling activities > Rad54-like group > chromatin remodeling factor (RAD54) (1); Chromatin organisation > nucleosome remodeling > other chromatin remodeling activities > Rad54-like group > chromatin remodeling factor (ATRX) (1)

Chromatin organisation > nucleosome remodeling > other chromatin remodeling activities > Rad54-like group > chromatin remodeling factor (RAD54) (1):
OB02G40520

Chromatin organisation > nucleosome remodeling > other chromatin remodeling activities > Rad54-like group > chromatin remodeling factor (ATRX) (1):
- LOC102712392 (protein CHROMATIN REMODELING 20)
